Signaling by BMP

Organism: Rattus norvegicus
Source: Reactome R-RNO-201451; GO: BMP signaling pathway (GO:0030509)

Inferred computationally, by protein orthology, from the curated human pathway; names of forms and residue numbers follow that pathway's proteins.

References, PMID: 8006002, 17942918, 28348038, 7644468, 7894484, 9720756, 10880444, 15569154, 16604073, 22992590, 15671031, 19762341, 8702914, 10025408, 9872992, 17472960, 15975920, 15883158, 17376778, 8640225

Part of: Signaling by TGFB family members

Steps, following the curated links (steps without a link are placed after those that make their inputs):

Reaction 1: Formation of a heteromeric BMP receptor complex
Reaction: BMPRI dimer + BMPRII dimer → BMPRII:BMPRI
Compartment: plasma membrane
Where:
  BMPRI dimer = complex of 2 Type I receptor
  Type I receptor = any of BMPR1A, BMPR1B
  BMPRII dimer = complex of 2 Type II receptor
  Type II receptor = any of ACVR2A, ACVR2B, BMPR2
  BMPRII:BMPRI = complex of BMPRI dimer, BMPRII dimer
References, PMID: 16672363, 10712517, 11714695
Followed by: step 2

Reaction 2: BMP2 binds to the receptor complex
Reaction: BMP2 dimer [extracellular region] + BMPRII:BMPRI [plasma membrane] → BMP:BMPRII:BMPRI [plasma membrane]
Inhibitors (-): INHIBIN-A:TGFBR3:ACVR2A [plasma membrane]
Where:
  BMP2 dimer = complex of 2 BMP2
  BMP:BMPRII:BMPRI = complex of BMP2 dimer, BMPRII:BMPRI
  INHIBIN-A:TGFBR3:ACVR2A = complex of ACVR2A, INHIBIN-A:TGFBR3
  INHIBIN-A:TGFBR3 = complex of Tgfbr3, INHIBIN-A
  INHIBIN-A = complex of INHA, INHBA
References, PMID: 7644468, 12493742
Followed by: step 3

Reaction 3: Type II receptor phosphorylates type I receptor
Reaction: 8 ATP [cytosol] + BMP:BMPRII:BMPRI [plasma membrane] → BMP:BMPRII:p-4S-BMPRI [plasma membrane] + 8 ADP [cytosol]
Enzyme or catalyst: BMP:BMPRII:BMPRI [plasma membrane], activin receptor activity, type II (active unit: BMPR2) (EC 2.7.11.30)
Where:
  BMP:BMPRII:p-4S-BMPRI = complex of BMP2 dimer, p-4S-BMPRI dimer, BMPRII dimer
  p-4S-BMPRI dimer = complex of 2 p-4S-BMPRI
  p-4S-BMPRI = any of p-4S-BMPR1A (Bmpr1a), p-4S-BMPR1B (Bmpr1b)
  p-4S-BMPR1A (Bmpr1a): with O-phospho-L-serine at 215, O-phospho-L-serine at 216, O-phospho-L-serine at 218, O-phospho-L-serine at 220
  p-4S-BMPR1B (Bmpr1b): with 4 x O-phospho-L-serine
References, PMID: 7644468, 7791754
Followed by: step 12, step 4

Reaction 4: An anchoring protein, Endofin, recruits R-Smad1/5/8
Reaction: SMAD1/5/8 [cytosol] + Zfyve16 [early endosome membrane] + BMP:BMPRII:p-4S-BMPRI [plasma membrane] → BMP:p-BMPR:Endofin:SMAD1/5/8 [early endosome membrane]
Where:
  SMAD1/5/8 = any of SMAD1, SMAD5, SMAD9
  BMP:p-BMPR:Endofin:SMAD1/5/8 = complex of SMAD1/5/8, Zfyve16, BMP:BMPRII:p-4S-BMPRI
References, PMID: 17356069
Followed by: step 5

Reaction 5: Activated type I receptor phosphorylates R-Smad1/5/8 directly
Reaction: 2 ATP [cytosol] + BMP:p-BMPR:Endofin:SMAD1/5/8 [early endosome membrane] → BMP:p-BMPR:Endofin:p-2S-SMAD1/5/8 [early endosome membrane] + 2 ADP [cytosol]
Enzyme or catalyst: BMP:p-BMPR:Endofin:SMAD1/5/8 [early endosome membrane], transmembrane receptor protein serine/threonine kinase activity (active unit: BMPR1A) (EC 2.7.11.30)
Where:
  BMP:p-BMPR:Endofin:p-2S-SMAD1/5/8 = complex of Zfyve16, BMP2 dimer, p-4S-BMPRI dimer, p-2S-SMAD1/5/8, BMPRII dimer
  p-2S-SMAD1/5/8 = any of p-S463,S465-SMAD1 (Smad1), p-S463,S465-SMAD5 (Smad5), p-S465,S467-SMAD9 (Smad9)
  p-S463,S465-SMAD1 (Smad1): with O-phospho-L-serine at 463, O-phospho-L-serine at 465
  p-S463,S465-SMAD5 (Smad5): with O-phospho-L-serine at 463, O-phospho-L-serine at 465
  p-S465,S467-SMAD9 (Smad9): with O-phospho-L-serine at 465, O-phospho-L-serine at 467
References, PMID: 9136927, 11100470, 8653785
Followed by: step 6

Reaction 6: Phospho-R-Smad1/5/8 dissociates from the receptor complex
Reaction: BMP:p-BMPR:Endofin:p-2S-SMAD1/5/8 [early endosome membrane] → BMP:p-BMPR:Endofin [early endosome membrane] + p-2S-SMAD1/5/8 [cytosol]
Where:
  BMP:p-BMPR:Endofin = complex of Zfyve16, BMP2 dimer, p-4S-BMPRI dimer, BMPRII dimer
References, PMID: 8893010, 9136927, 9311995, 9346966, 17356069, 15350224, 8980228
Followed by: step 11, step 7

Reaction 7: Phospho-R-Smad1/5/8 forms a complex with Co-Smad
Reaction: SMAD4 + 2 p-2S-SMAD1/5/8 → p-2S-SMAD1/5/8:SMAD4
Compartment: cytosol
Where:
  p-2S-SMAD1/5/8:SMAD4 = complex of SMAD4, 2 p-2S-SMAD1/5/8
References, PMID: 8893010, 9311995, 15350224, 11779505, 9670020, 17272273
Followed by: step 8

Reaction 8: The phospho-R-Smad1/5/8:Co-Smad transfers to the nucleus
Reaction: p-2S-SMAD1/5/8:SMAD4 [cytosol] → p-2S-SMAD1/5/8:SMAD4 [nucleoplasm]
References, PMID: 11509558, 12592392, 12821673
Followed by: step 10

Reaction 9: SKI complexes with the Smad complex, suppressing BMP2 signalling
Reaction: p-2S-SMAD1/5/8:SMAD4 + SKI → p-2S-SMAD1/5/8:SMAD4:SKI
Compartment: nucleoplasm
Where:
  p-2S-SMAD1/5/8:SMAD4:SKI = complex of SKI, p-2S-SMAD1/5/8:SMAD4
References, PMID: 10549282, 11389444, 10485843, 11121043, 10531062, 10535941

Reaction 10: Ubiquitin-dependent degradation of the Smad complex terminates BMP2 signalling
Reaction: p-2S-SMAD1/5/8:SMAD4 → (degraded)
Compartment: nucleoplasm
Enzyme or catalyst: Nuclear ubiquitin ligase, ubiquitin-protein transferase activity
Where:
  Nuclear ubiquitin ligase = any of UBE2D1, UBE2D3
References, PMID: 10587642, 11571290, 10587654

Reaction 11: I-Smad competes with Co-Smad for R-Smad1/5/8
Reaction: I-SMAD + p-2S-SMAD1/5/8 → I-SMAD:p-2S-SMAD1/5/8
Compartment: cytosol
Where:
  I-SMAD = any of SMAD6, SMAD7
  I-SMAD:p-2S-SMAD1/5/8 = complex of I-SMAD, p-2S-SMAD1/5/8
References, PMID: 9436979

Reaction 12: I-Smad binds to type I receptor, preventing Smad1/5/8 from being activated
Reaction: I-SMAD:SMURF [cytosol] + BMP:BMPRII:p-4S-BMPRI [plasma membrane] → BMP:p-BMPR:I-SMAD:SMURF [plasma membrane]
Where:
  I-SMAD:SMURF = complex of SMURF, I-SMAD
  SMURF = any of SMURF2, SMURF1
  BMP:p-BMPR:I-SMAD:SMURF = complex of I-SMAD:SMURF, BMP:BMPRII:p-4S-BMPRI
References, PMID: 12857866, 12151385, 11278251

Reaction 13: I-Smad competes with R-Smad1/5/8 for type I receptor
Reaction: BMP:BMPRII:p-4S-BMPRI [plasma membrane] + I-SMAD [cytosol] → BMP2:BMP type II receptor:Phospho-BMP type I receptor:I-SMAD [plasma membrane]
Where:
  BMP2:BMP type II receptor:Phospho-BMP type I receptor:I-SMAD = complex of I-SMAD, BMP:BMPRII:p-4S-BMPRI
References, PMID: 12857866, 12519765

Reaction 14: The ligand trap binds the ligand BMP2, blocking BMP signalling
Reaction: BMP2 dimer + Ligand Trap → Ligand Trap:BMP2
Compartment: extracellular region
Where:
  Ligand Trap = any of B0BN87, CHRDL1, FSTL1, GREM2
  Ligand Trap:BMP2 = complex of BMP2 dimer, Ligand Trap
References, PMID: 17029022

Reaction 15: Ubiquitin-dependent degradation controls basal levels of R-Smad1/5/8
Reaction: SMAD1/5/8 → (degraded)
Compartment: cytosol
Enzyme or catalyst: SMURF, ubiquitin protein ligase activity
References, PMID: 11158580, 10458166, 11016919

Reaction 16: AMHR2 binds AMH
Reaction: AMHR2 dimer [plasma membrane] + AMH dimer [extracellular region] → AMH dimer:AMHR2 dimer [plasma membrane]
Where:
  AMHR2 dimer = complex of 2 AMHR2
  AMH dimer = complex of 2 AMH
  AMH dimer:AMHR2 dimer = complex of AMHR2 dimer, AMH dimer
References, PMID: 11376112, 9759503, 10854429, 3754790, 7997230, 16687449, 10727997, 11376113, 12368913, 14736929, 8536608, 8119126, 20861221, 11124800, 14656478, 8469238

Reaction 17: ACVRL1 binds BMP9,BMP10
Reaction: ACVRL1 [plasma membrane] + GDF2 dimer, BMP10 dimer [extracellular region] → ACVRL1:GDF2 dimer, BMP10 dimer [plasma membrane]
Where:
  GDF2 dimer, BMP10 dimer = any of GDF2 dimer, BMP10 dimer
  GDF2 dimer = complex of 2 GDF2
  BMP10 dimer = complex of 2 BMP10
  ACVRL1:GDF2 dimer, BMP10 dimer = complex of ACVRL1, GDF2 dimer, BMP10 dimer
References, PMID: 22718755, 26677222, 17068149, 9759503, 17311849, 24559319

Members (30): Acvr2a, Acvr2b, Acvrl1, Amh, Amhr2, B0BN87, Bmp10, Bmp2, Bmpr1a, Bmpr1b, Bmpr2, Chrdl1, Fstl1, Gdf2, Grem2, Inha, Inhba, Ski, Smad1, Smad4, Smad5, Smad6, Smad7, Smad9, Smurf1, Smurf2, Tgfbr3, Ube2d1, Ube2d3, Zfyve16